Organism: Setaria viridis
Source: MapMan bin assignment (PLAZA 5.0)

Genes assigned to this bin (5):
- LOC117839140 (uncharacterized LOC117839140)
- LOC117847547 (uncharacterized LOC117847547)
- LOC117849460 (uncharacterized LOC117849460)
- LOC117850100 (uncharacterized LOC117850100)
- LOC117857662 (uncharacterized LOC117857662)

MapMan bin: Multi-process regulation > RAM (Regulation of Ace2 and Morphogenesis) signalling > protein kinase component (NDR)
Identifier: 27.12.1
Parent bin: Multi-process regulation > RAM (Regulation of Ace2 and Morphogenesis) signalling
